# Sulfur relay system - Fimbriimonas ginsengisoli
KEGG pathway fgi04122
Organism: Fimbriimonas ginsengisoli (Prokaryotes > Bacteria > Armatimonadota > Fimbriimonas)
Genes are placed on KEGG's reference pathway by orthology. The organism may not use every step.
Class: Genetic Information Processing > Folding, sorting and degradation

Ubiquitin and ubiquitin-like proteins (Ubls) are signalling messengers that control many cellular functions, such as cell proliferation, apoptosis, and DNA repair. It is suggested that Ub-protein modification evolved from prokaryotic sulfurtransfer systems. Molybdenum cofactor (Moco) and thiamin are sulfur-containing cofactors whose biosynthesis includes a key sulfur transfer step that uses unique sulfur carrier proteins, MoaD and ThiS. Ubiquitin, MoaD, and ThiS are all structurally related proteins whose C-termini are activated through adenylation by homologous E1-like enzymes. s2T biosynthesis may share similar chemistry with Moco and thiamin synthesis. In Saccharomyces cerevisiae, Urm1 and Uba4 function as part of a ubl protein conjugation system, though they have sequence homology to bacterial sulfur-transfer enzymes and the ability to function in sulfur transfer.

Interactions and regulation (reference wiring, genes placed by orthology)
* Key: -> activation, -| inhibition, => induced expression, =| repressed expression, --- binding, -+- dissociation, ..> indirect effect, -/- lost interaction, ... state change.
* OP10G_0746 [iscS]/OP10G_4074 [iscS] -> OP10G_2518 [TST]
* OP10G_2591 [moaD]/OP10G_1514 [moaD] --- OP10G_1513 [moeZR]
* OP10G_2591 [moaD]/OP10G_1514 [moaD] -> OP10G_2590 [MOCS2B]
* OP10G_0746 [iscS]/OP10G_4074 [iscS] -> OP10G_1513 [moeZR]

Genes
* OP10G_0746: aminotransferase class V [K04487; EC 2.8.1.7]
* OP10G_4074: cysteine desulfurase [K04487; EC 2.8.1.7]
* OP10G_2518: rhodanese domain-containing protein [K01011; EC 2.8.1.1, 2.8.1.2]
* OP10G_4062: putative tRNA (5-methylaminomethyl-2-thiouridylate)-methyltransferase [K00566; EC 2.8.1.13]
* OP10G_2590: molybdopterin converting factor, subunit 2 [K03635; EC 2.8.1.12]
* OP10G_3755: Molybdenum cofactor biosynthesis protein MoaA [K03639; EC 4.1.99.22]
* OP10G_2591: thiamine S protein [K03636]
* OP10G_1514: hypothetical protein [K03636]
* OP10G_1513: UBA/THIF-type NAD/FAD binding protein [K21147; EC 2.7.7.80, 2.7.7.-, 2.8.1.11, 2.8.1.-]
* OP10G_3754: Molybdenum cofactor biosynthesis protein MoaC [K03637; EC 4.6.1.17]
